Organism: Deinococcus hopiensis KR-140. Proteins placed by automatic annotation (unreviewed entries).

Sub-pathway: D-glyceraldehyde 3-phosphate and acetaldehyde from 2-deoxy-alpha-D-ribose 1-phosphate
Step 2 of 2: deoxyribose-phosphate aldolase (EC 4.1.2.4). Genes: deoC (SAMN00790413_01390, A0A1W1VFI7)
  2-deoxy-D-ribose 5-phosphate = D-glyceraldehyde 3-phosphate + acetaldehyde [RHEA:12821]

Pathway: 2-deoxy-D-ribose 1-phosphate degradation (carbohydrate degradation) in Deinococcus hopiensis KR-140.
